MapMan bin: Vesicle trafficking > exocytic trafficking > Exocyst complex > component SEC3
Species: Secale cereale
Database: MapMan bin assignment (PLAZA 5.0)
Identifier: 22.5.1.2
Parent bin: Vesicle trafficking > exocytic trafficking > Exocyst complex

Genes assigned to this bin (2):
- GWHGASIY018646
- GWHGASIY018893
